L-arabinan degradation in Chitinophaga niabensis

Class: Glycan metabolism. Proteins placed by automatic annotation (unreviewed entries).

Other members. Genes: SAMN04488055_0855 (A0A1N6DKH9)
